L-lysine degradation via saccharopine pathway in Thermomonas fusca

Class: Amino-acid degradation. Proteins placed by automatic annotation (unreviewed entries).

Sub-pathway: glutaryl-CoA from L-lysine
Step 6 of 6: dihydrolipoyllysine-residue succinyltransferase (EC 2.3.1.61). Genes: sucB (E5S66_06570, A0A5R9PGM6)
  N(6)-[(R)-dihydrolipoyl]-L-lysyl-[protein] + succinyl-CoA = N(6)-[(R)-S(8)-succinyldihydrolipoyl]-L-lysyl-[protein] + CoA [RHEA:15213]
